D-glucarate degradation in Roseicella aquatilis

Class: Carbohydrate acid metabolism. Proteins placed by automatic annotation (unreviewed entries).

Sub-pathway: 2,5-dioxopentanoate from D-glucarate
Step 1 of 2: glucarate dehydratase (EC 4.2.1.40). Genes: gudD (EXY23_05840, A0A4R4DWF7)
  D-glucarate = 5-dehydro-4-deoxy-D-glucarate + H2O [RHEA:14573]
